EMBL GEMs Carnobacterium jeotgali MS3: Transport, Inner Membrane
Organism: Carnobacterium jeotgali MS3
72 reactions and 20 genes.
The model file names no subsystems; reactions are grouped by the subsystem or pathway that their identifiers have in BiGG, VMH, KEGG or MetaCyc, so a group may be only a fragment of its pathway.

- 1,2-Diacyl-sn-glycerol (didodecanoyl, n-C12:0) [periplasm] → 1,2-Diacyl-sn-glycerol (didodecanoyl, n-C12:0) [cytosol]. 1,2 diacylglycerol transport via flipping (periplasm to cytoplasm, n-C12:0), no gene assigned.
- 1,2-Diacyl-sn-glycerol (ditetradec-7-enoyl, n-C14:1) [periplasm] → 1,2-Diacyl-sn-glycerol (ditetradec-7-enoyl, n-C14:1) [cytosol]. 1,2 diacylglycerol transport via flipping (periplasm to cytoplasm, n-C14:1), no gene assigned.
- 1,2-Diacyl-sn-glycerol (dioctadecanoyl, n-C18:0) [periplasm] → 1,2-Diacyl-sn-glycerol (dioctadecanoyl, n-C18:0) [cytosol]. 1,2 diacylglycerol transport via flipping (periplasm to cytoplasm, n-C18:0), no gene assigned.
- (R)-Propane-1,2-diol [periplasm] ⇌ (R)-Propane-1,2-diol [cytosol]. (R)-Propane-1,2-diol facilitated transport (periplasm), no gene assigned.
- 2-tetradecanoyl-sn-glycerol 3-phosphate [periplasm] → 2-tetradecanoyl-sn-glycerol 3-phosphate [cytosol]. 2-Acyl-sn-glycero-3-phosphatidate (n-C14:0) transporter via facilitated diffusion (periplasm), no gene assigned.
- 2-hexadecanoyl-sn-glycerol 3-phosphate [periplasm] → 2-hexadecanoyl-sn-glycerol 3-phosphate [cytosol]. 2-Acyl-sn-glycero-3-phosphatidate (n-C16:0) transporter via facilitated diffusion (periplasm), no gene assigned.
- 2-hexadec-9-enoyl-sn-glycerol 3-phosphate [periplasm] → 2-hexadec-9-enoyl-sn-glycerol 3-phosphate [cytosol]. 2-Acyl-sn-glycero-3-phosphatidate (n-C16:1) transporter via facilitated diffusion (periplasm), no gene assigned.
- 2-octadec-11-enoyl-sn-glycerol 3-phosphate [periplasm] → 2-octadec-11-enoyl-sn-glycerol 3-phosphate [cytosol]. 2-Acyl-sn-glycero-3-phosphatidate (n-C18:1) transporter via facilitated diffusion (periplasm), no gene assigned.
- 2-Acyl-sn-glycero-3-phosphoethanolamine (n-C14:1) [periplasm] → 2-Acyl-sn-glycero-3-phosphoethanolamine (n-C14:1) [cytosol]. 2-Acyl-sn-glycero-3-phosphoethanolamine (n-C14:1) transporter via facilitated diffusion (periplasm), no gene assigned.
- 2-Acyl-sn-glycero-3-phosphoethanolamine (n-C16:0) [periplasm] → 2-Acyl-sn-glycero-3-phosphoethanolamine (n-C16:0) [cytosol]. 2-Acyl-sn-glycero-3-phosphoethanolamine (n-C16:0) transporter via facilitated diffusion (periplasm), no gene assigned.
- 2-Acyl-sn-glycero-3-phosphoethanolamine (n-C18:1) [periplasm] → 2-Acyl-sn-glycero-3-phosphoethanolamine (n-C18:1) [cytosol]. 2-Acyl-sn-glycero-3-phosphoethanolamine (n-C18:1) transporter via facilitated diffusion (periplasm), no gene assigned.
- 2-Oxobutanoate [cytosol] + H+ [cytosol] → H+ [periplasm] + 2-Oxobutanoate [periplasm]. 2-oxobutanoate transport out via proton symport (periplasm), no gene assigned.
- H+ [periplasm] + 3-Methylbutanoic acid [periplasm] → H+ [cytosol] + 3-Methylbutanoic acid [cytosol]. H+/Isovalerate symport (periplasm), no gene assigned.
- H+ [periplasm] + 4-Hydroxyphenylacetate [periplasm] → H+ [cytosol] + 4-Hydroxyphenylacetate [cytosol]. 4 hydroxyphenylacetate transport in via proton symport periplasm, encoded by WP_007721599.1.
- Acetate [periplasm] + H+ [periplasm] ⇌ Acetate [cytosol] + H+ [cytosol]. Acetate reversible transport via proton symport (periplasm), no gene assigned.
- Adenine [periplasm] + H+ [periplasm] ⇌ Adenine [cytosol] + H+ [cytosol]. Adenine transport via proton symport (reversible) (periplasm), encoded by WP_007723899.1.
- Aminoimidazole-riboside [periplasm] ⇌ Aminoimidazole-riboside [cytosol]. Aminoimidazole riboside facilitated transport periplasm, no gene assigned.
- L-Aspartate [periplasm] + H+ [periplasm] → L-Aspartate [cytosol] + H+ [cytosol]. L-aspartate transport in via proton symport (periplasm), encoded by WP_029276592.1.
- Butyrate (n-C4:0) [periplasm] + H+ [periplasm] ⇌ Butyrate (n-C4:0) [cytosol] + H+ [cytosol]. Butyrate transport via proton symport, reversible (periplasm), no gene assigned.
- Phosphoenolpyruvate [cytosol] + Cellobiose [extracellular space] → Pyruvate [cytosol] + 6pgg c [cytosol]. Cellobiose transport via PEPPyr PTS, encoded by (WP_007723104.1 and WP_007723107.1 and WP_051669280.1) or (WP_007721065.1 and WP_007721071.1 and WP_007723104.1 and WP_007723107.1 and WP_051669280.1).
- H+ [periplasm] + Pyruvate [periplasm] ⇌ H+ [cytosol] + Pyruvate [cytosol]. Pyruvate reversible transport via proton symport (periplasm), no gene assigned.
- CO2 [periplasm] ⇌ CO2 [cytosol]. CO2 transporter via diffusion (periplasm), spontaneous (no gene).
- L-Carnitine [periplasm] + H+ [periplasm] ⇌ L-Carnitine [cytosol] + H+ [cytosol]. L-carnitine outward transport (H+ antiport), no gene assigned.
- Cytosine [periplasm] + H+ [periplasm] → Cytosine [cytosol] + H+ [cytosol]. Cytosine transport in via proton symport (periplasm), encoded by WP_007725089.1.
- Cytidine [periplasm] + H+ [periplasm] ⇌ Cytidine [cytosol] + H+ [cytosol]. Cytidine transport in via proton symport (periplasm), no gene assigned.
- H+ [periplasm] + D Arabinose [cytosol] → H+ [cytosol] + D Arabinose [periplasm]. D-arabinose transport via proton antiport (periplasm), encoded by WP_029276942.1.
- Ethanol [periplasm] ⇌ Ethanol [cytosol]. Ethanol reversible transport via diffusion (periplasm), spontaneous (no gene).
- GTP [cytosol] + H2O [cytosol] + Fe3+ [periplasm] → Fe3+ [cytosol] + GDP [cytosol] + H+ [cytosol] + Phosphate [cytosol]. Iron (III) transport via ABC system (GTP) (periplasm), no gene assigned.
- Formate [periplasm] + H+ [periplasm] → Formate [cytosol] + H+ [cytosol]. Formate transport via proton symport (uptake only, periplasm), no gene assigned.
- L-Galactonate [periplasm] + H+ [periplasm] → L-Galactonate [cytosol] + H+ [cytosol]. L-galactonate transport via proton symport (periplasm), no gene assigned.
- D-Galacturonate [periplasm] + H+ [periplasm] ⇌ D-Galacturonate [cytosol] + H+ [cytosol]. D-galacturonate transport via proton symport, reversible (periplasm), no gene assigned.
- D-Gluconate [periplasm] + H+ [periplasm] ⇌ D-Gluconate [cytosol] + H+ [cytosol]. D-gluconate transport via proton symport, reversible (periplasm), encoded by WP_029277033.1.
- D-Glucuronate [periplasm] + H+ [periplasm] ⇌ D-Glucuronate [cytosol] + H+ [cytosol]. D-glucuronate transport via proton symport, reversible (periplasm), no gene assigned.
- L-Glutamate [periplasm] + H+ [periplasm] ⇌ L-Glutamate [cytosol] + H+ [cytosol]. L-glutamate transport via proton symport, reversible (periplasm), encoded by WP_029276592.1.
- Glycerol [cytosol] ⇌ Glycerol [periplasm]. Glycerol transport via channel (periplasm), spontaneous (no gene).
- Guanosine [periplasm] + H+ [periplasm] → Guanosine [cytosol] + H+ [cytosol]. Guanosine transport in via proton symport (periplasm), no gene assigned.
- Guanine [periplasm] ⇌ Guanine [cytosol]. Guanine transport via diffusion (periplasm), no gene assigned.
- H2O [periplasm] ⇌ H2O [cytosol]. H2O transport via diffusion (periplasm), spontaneous (no gene).
- H2 [periplasm] ⇌ H2 [cytosol]. Hydrogen transport diffusion (periplasm), spontaneous (no gene).
- Hypoxanthine [periplasm] ⇌ Hypoxanthine [cytosol]. Hypoxanthine transport (periplasm), no gene assigned.
- H+ [periplasm] + L-Isoleucine [periplasm] ⇌ H+ [cytosol] + L-Isoleucine [cytosol]. L-isoleucine reversible transport via proton symport (periplasm), no gene assigned.
- H+ [periplasm] + L-Leucine [periplasm] ⇌ H+ [cytosol] + L-Leucine [cytosol]. L-leucine reversible transport via proton symport (periplasm), no gene assigned.
- Methanol [periplasm] ⇌ Methanol [cytosol]. Methanol reversible transport via diffusion (periplasm), spontaneous (no gene).
- H+ [periplasm] + Nitrate [periplasm] → H+ [cytosol] + Nitrate [cytosol]. Nitrate transport in via proton symport (periplasm), no gene assigned.
- ATP [cytosol] + H2O [cytosol] + 1,2-didodecanoyl-sn-glycerol 3-phosphate [cytosol] → ADP [cytosol] + H+ [cytosol] + Phosphate [cytosol] + 1,2-didodecanoyl-sn-glycerol 3-phosphate [periplasm]. Phosphatidate transport via ABC system (n-C12:0, periplasm), encoded by WP_029277548.1.
- ATP [cytosol] + H2O [cytosol] + 1,2-ditetradecanoyl-sn-glycerol 3-phosphate [cytosol] → ADP [cytosol] + H+ [cytosol] + Phosphate [cytosol] + 1,2-ditetradecanoyl-sn-glycerol 3-phosphate [periplasm]. Phosphatidate transport via ABC system (n-C14:0, periplasm), encoded by WP_029277548.1.
- ATP [cytosol] + H2O [cytosol] + 1,2-ditetradec-7-enoyl-sn-glycerol 3-phosphate [cytosol] → ADP [cytosol] + H+ [cytosol] + Phosphate [cytosol] + 1,2-ditetradec-7-enoyl-sn-glycerol 3-phosphate [periplasm]. Phosphatidate transport via ABC system (n-C14:1, periplasm), encoded by WP_029277548.1.
- ATP [cytosol] + H2O [cytosol] + 1,2-dihexadecanoyl-sn-glycerol 3-phosphate [cytosol] → ADP [cytosol] + H+ [cytosol] + Phosphate [cytosol] + 1,2-dihexadecanoyl-sn-glycerol 3-phosphate [periplasm]. Phosphatidate transport via ABC system (n-C16:0, periplasm), encoded by WP_029277548.1.
- ATP [cytosol] + H2O [cytosol] + 1,2-dihexadec-9-enoyl-sn-glycerol 3-phosphate [cytosol] → ADP [cytosol] + H+ [cytosol] + Phosphate [cytosol] + 1,2-dihexadec-9-enoyl-sn-glycerol 3-phosphate [periplasm]. Phosphatidate transport via ABC system (n-C16:1, periplasm), encoded by WP_029277548.1.
- ATP [cytosol] + H2O [cytosol] + 1,2-dioctadecanoyl-sn-glycerol 3-phosphate [cytosol] → ADP [cytosol] + H+ [cytosol] + Phosphate [cytosol] + 1,2-dioctadecanoyl-sn-glycerol 3-phosphate [periplasm]. Phosphatidate transport via ABC system (n-C18:0, periplasm), encoded by WP_029277548.1.
- ATP [cytosol] + H2O [cytosol] + 1,2-dioctadec-11-enoyl-sn-glycerol 3-phosphate [cytosol] → ADP [cytosol] + H+ [cytosol] + Phosphate [cytosol] + 1,2-dioctadec-11-enoyl-sn-glycerol 3-phosphate [periplasm]. Phosphatidate transport via ABC system (n-C18:1, periplasm), encoded by WP_029277548.1.
- ATP [cytosol] + H2O [cytosol] + Phosphatidylethanolamine (didodecanoyl, n-C12:0) [cytosol] → ADP [cytosol] + H+ [cytosol] + Phosphate [cytosol] + Phosphatidylethanolamine (didodecanoyl, n-C12:0) [periplasm]. Phosphatidylethanolamine transport via ABC system (n-C12:0, periplasm), encoded by WP_029277548.1.
- ATP [cytosol] + H2O [cytosol] + Phosphatidylethanolamine (ditetradecanoyl, n-C14:0) [cytosol] → ADP [cytosol] + H+ [cytosol] + Phosphate [cytosol] + Phosphatidylethanolamine (ditetradecanoyl, n-C14:0) [periplasm]. Phosphatidylethanolamine transport via ABC system (n-C14:0, periplasm), encoded by WP_029277548.1.
- ATP [cytosol] + H2O [cytosol] + Phosphatidylethanolamine (ditetradec-7-enoyl, n-C14:1) [cytosol] → ADP [cytosol] + H+ [cytosol] + Phosphate [cytosol] + Phosphatidylethanolamine (ditetradec-7-enoyl, n-C14:1) [periplasm]. Phosphatidylethanolamine transport via ABC system (n-C14:1, periplasm), encoded by WP_029277548.1.
- ATP [cytosol] + H2O [cytosol] + Phosphatidylethanolamine (dihexadecanoyl, n-C16:0) [cytosol] → ADP [cytosol] + H+ [cytosol] + Phosphate [cytosol] + Phosphatidylethanolamine (dihexadecanoyl, n-C16:0) [periplasm]. Phosphatidylethanolamine transport via ABC system (n-C16:0, periplasm), encoded by WP_029277548.1.
- ATP [cytosol] + H2O [cytosol] + Phosphatidylethanolamine (dioctadecanoyl, n-C18:0) [cytosol] → ADP [cytosol] + H+ [cytosol] + Phosphate [cytosol] + Phosphatidylethanolamine (dioctadecanoyl, n-C18:0) [periplasm]. Phosphatidylethanolamine transport via ABC system (n-C18:0, periplasm), encoded by WP_029277548.1.
- ATP [cytosol] + H2O [cytosol] + Phosphatidylethanolamine (dioctadec-11-enoyl, n-C18:1) [cytosol] → ADP [cytosol] + H+ [cytosol] + Phosphate [cytosol] + Phosphatidylethanolamine (dioctadec-11-enoyl, n-C18:1) [periplasm]. Phosphatidylethanolamine transport via ABC system (n-C18:1, periplasm), encoded by WP_029277548.1.
- ATP [cytosol] + H2O [cytosol] + Phosphatidylglycerophosphate (didodecanoyl, n-C12:0) [cytosol] → ADP [cytosol] + H+ [cytosol] + Phosphate [cytosol] + Phosphatidylglycerophosphate (didodecanoyl, n-C12:0) [periplasm]. Phosphatidylglycerophosphate transport via ABC system (n-C12:0, periplasm), encoded by WP_029277548.1.
- ATP [cytosol] + H2O [cytosol] + Phosphatidylglycerophosphate (dioctadecanoyl, n-C18:0) [cytosol] → ADP [cytosol] + H+ [cytosol] + Phosphate [cytosol] + Phosphatidylglycerophosphate (dioctadecanoyl, n-C18:0) [periplasm]. Phosphatidylglycerophosphate transport via ABC system (n-C18:0, periplasm), encoded by WP_029277548.1.
- H+ [periplasm] + Propionate (n-C3:0) [periplasm] → H+ [cytosol] + Propionate (n-C3:0) [cytosol]. H+/Propionate symporter (periplasm), no gene assigned.
- ATP [cytosol] + H2O [cytosol] + Putrescine [periplasm] → ADP [cytosol] + H+ [cytosol] + Phosphate [cytosol] + Putrescine [cytosol]. Putrescine transport via ABC system (periplasm) (EC 3.6.3.31), encoded by WP_029276926.1.
- Sodium [periplasm] + L-Serine [periplasm] → Sodium [cytosol] + L-Serine [cytosol]. L-serine via sodium symport (periplasm), encoded by WP_035050583.1.
- Phosphoenolpyruvate [cytosol] + Sucrose [periplasm] → Pyruvate [cytosol] + Sucrose 6-phosphate [cytosol]. Sucrose transport via PEP:Pyr  (periplasm), encoded by WP_029276740.1.
- Sodium [periplasm] + L-Threonine [periplasm] → Sodium [cytosol] + L-Threonine [cytosol]. L-threonine  via sodium symport (periplasm), encoded by WP_035050583.1.
- Toluene [periplasm] ⇌ Toluene [cytosol]. Toluene transport via diffusion, no gene assigned.
- H+ [periplasm] + Uracil [periplasm] → H+ [cytosol] + Uracil [cytosol]. Uracil transport in via proton symport (periplasm), encoded by WP_029276207.1.
- H+ [periplasm] + Uridine [periplasm] ⇌ H+ [cytosol] + Uridine [cytosol]. Uridine transport in via proton symport (periplasm), no gene assigned.
- H+ [periplasm] + L-Valine [periplasm] ⇌ H+ [cytosol] + L-Valine [cytosol]. L-valine reversible transport via proton symport (periplasm), no gene assigned.
- ATP [cytosol] + H2O [cytosol] + L-Cysteine [periplasm] → ADP [cytosol] + L-Cysteine [cytosol] + H+ [cytosol] + Phosphate [cytosol]. L-cysteine uptake via ABC system (periplasm) (EC 3.6.3.21), encoded by WP_007720956.1 and WP_007721308.1 and WP_029277661.1.
- L-Cysteine [cytosol] → L-Cysteine [periplasm]. L-cysteine export via facilitated transport, no gene assigned.
- ATP [cytosol] + Reduced glutathione [cytosol] + H2O [cytosol] → ADP [cytosol] + H+ [cytosol] + Phosphate [cytosol] + Reduced glutathione [periplasm]. Glutathione export via ABC system (cytoplasm to periplasm), encoded by WP_029276658.1.
- ATP [cytosol] + H2O [cytosol] + Reduced glutathione [periplasm] → ADP [cytosol] + Reduced glutathione [cytosol] + H+ [cytosol] + Phosphate [cytosol]. Reduced glutathione via ABC system (periplasm), no gene assigned.